Organism: Flagellimonas hadalis. Proteins placed by automatic annotation (unreviewed entries).

Member: glucuronate isomerase (EC 5.3.1.12). Genes: uxaC (FOT42_014720, A0A5N5J1B5)
  D-glucuronate = D-fructuronate [RHEA:13049]
  aldehydo-D-galacturonate = keto-D-tagaturonate [RHEA:27702]
Member: mannonate dehydratase (EC 4.2.1.8). Genes: uxuA (FOT42_013740, A0A5N5IR14), uxuA (FOT42_011950, A0A5N5ITZ9)
  D-mannonate = 2-dehydro-3-deoxy-D-gluconate + H2O [RHEA:20097]
Member: glucuronate isomerase (EC 5.3.1.12). Genes: uxaC (FOT42_011965, A0A5N5ITY0)
  aldehydo-D-galacturonate = keto-D-tagaturonate [RHEA:27702]
  D-glucuronate = D-fructuronate [RHEA:13049]

Pathway: pentose and glucuronate interconversion (carbohydrate metabolism) in Flagellimonas hadalis.
